One subsystem of EMBL GEMs Pseudoalteromonas denitrificans DSM 6059, a genome-scale metabolic model of Pseudoalteromonas denitrificans DSM 6059: 13 reactions and 26 genes.
The model file names no subsystems; reactions are grouped by the subsystem or pathway that their identifiers have in BiGG, VMH, KEGG or MetaCyc, so a group may be only a fragment of its pathway.

1. Aspartate kinase, EC 2.7.2.4
   L-Aspartate + ATP <=> 4-Phospho-L-aspartate + ADP  (cytosol)
   Genes: WP_091982429.1 or WP_091983525.1 or WP_091987032.1

2. Aspartate-semialdehyde dehydrogenase, EC 1.2.1.11
   L-Aspartate 4-semialdehyde + Nicotinamide adenine dinucleotide phosphate + Phosphate <=> 4-Phospho-L-aspartate + H+ + Nicotinamide adenine dinucleotide phosphate - reduced  (cytosol)
   Genes: WP_091980864.1 or WP_091991255.1

3. L-allo-threonine dehydrogenase, EC 1.1.1.381
   L-Allo-threonine + Nicotinamide adenine dinucleotide phosphate <=> L-2-Amino-3-oxobutanoate + H+ + Nicotinamide adenine dinucleotide phosphate - reduced  (cytosol)
   Genes: WP_091991524.1 or WP_091992004.1

4. Homoserine dehydrogenase (NADPH), EC 1.1.1.3
   L-Homoserine + Nicotinamide adenine dinucleotide phosphate <=> L-Aspartate 4-semialdehyde + H+ + Nicotinamide adenine dinucleotide phosphate - reduced  (cytosol)
   Genes: WP_091982429.1 or WP_091987032.1

5. Dihydrodipicolinate synthase
   L-Aspartate 4-semialdehyde + Pyruvate => 2,3-Dihydrodipicolinate + H+ + 2 H2O  (cytosol)
   Genes: WP_091979155.1 or WP_091981103.1 or WP_091991048.1

6. Dihydrodipicolinate reductase (NADPH), EC 1.3.1.26
   2,3-Dihydrodipicolinate + H+ + Nicotinamide adenine dinucleotide phosphate - reduced => Nicotinamide adenine dinucleotide phosphate + 2,3,4,5-Tetrahydrodipicolinate  (cytosol)
   Genes: WP_091985663.1

7. Tetrahydrodipicolinate succinylase, EC 2.3.1.117
   H2O + Succinyl-CoA + 2,3,4,5-Tetrahydrodipicolinate => Coenzyme A + N-Succinyl-2-L-amino-6-oxoheptanedioate  (cytosol)
   Genes: WP_091981368.1 or WP_091983028.1 or WP_091990189.1

8. Succinyldiaminopimelate transaminase, EC 2.6.1.17
   2-Oxoglutarate + N-Succinyl-LL-2,6-diaminoheptanedioate <=> L-Glutamate + N-Succinyl-2-L-amino-6-oxoheptanedioate  (cytosol)
   Genes: WP_091983083.1

9. Homoserine kinase, EC 2.7.1.39
   ATP + L-Homoserine => ADP + H+ + O-Phospho-L-homoserine  (cytosol)
   Genes: WP_091982529.1

10. Threonine synthase, EC 4.2.3.1
   H2O + O-Phospho-L-homoserine => Phosphate + L-Threonine  (cytosol)
   Genes: WP_091982431.1

11. Succinyl-diaminopimelate desuccinylase, EC 3.5.1.18
   H2O + N-Succinyl-LL-2,6-diaminoheptanedioate => LL-2,6-Diaminoheptanedioate + Succinate  (cytosol)
   Genes: WP_091983396.1 or WP_091984983.1 or WP_091987830.1

12. Diaminopimelate epimerase, EC 5.1.1.7
   LL-2,6-Diaminoheptanedioate <=> Meso-2,6-Diaminoheptanedioate  (cytosol)
   Genes: WP_091990223.1

13. Diaminopimelate decarboxylase, EC 4.1.1.20
   Meso-2,6-Diaminoheptanedioate + H+ => CO2 + L-Lysine  (cytosol)
   Genes: WP_091982236.1 or WP_091985078.1 or WP_091987306.1 or WP_091989281.1 or WP_091990227.1

Genes: WP_091980864.1, WP_091991255.1, WP_091982429.1, WP_091983525.1, WP_091987032.1, WP_091991524.1, WP_091992004.1, WP_091982236.1, WP_091985078.1, WP_091987306.1, WP_091989281.1, WP_091990227.1, WP_091990223.1, WP_091985663.1, WP_091979155.1, WP_091981103.1, WP_091991048.1, WP_091982529.1, WP_091983396.1, WP_091984983.1, WP_091987830.1, WP_091983083.1, WP_091981368.1, WP_091983028.1, WP_091990189.1, WP_091982431.1

Subsystem: Threonine and Lysine Metabolism